Lipopolysaccharide biosynthesis in Paraburkholderia megapolitana

Class: Bacterial outer membrane biogenesis. Proteins placed by automatic annotation (unreviewed entries).

Member: 3-deoxy-8-phosphooctulonate synthase (EC 2.5.1.55). Genes: kdsA (SAMN05192543_105415, A0A1I3NK96)
  D-arabinose 5-phosphate + phosphoenolpyruvate + H2O = 3-deoxy-alpha-D-manno-2-octulosonate-8-phosphate + phosphate [RHEA:14053]
